Sulfate assimilation in Motacilla alba

Class: Sulfur metabolism. Proteins placed by automatic annotation (unreviewed entries).

Other members. Genes: Papss1 (MOTALB_R07968, A0A7K5BTU5), Papss2 (MOTALB_R01028, A0A7K5CA61)
